Pathway: Peroxisome - Sinocyclocheilus rhinocerous
KEGG pathway srx04146
Organism: Sinocyclocheilus rhinocerous (Eukaryotes > Animals > Fishes > Cypriniformes)
Derived from the reference map by orthology, which does not show that the pathway is active here.
Class: Cellular Processes > Transport and catabolism

Interactions and regulation (reference wiring, genes placed by orthology)
Key: -> activation, -| inhibition, => induced expression, =| repressed expression, --- binding, -+- dissociation, ..> indirect effect, -/- lost interaction, ... state change.
107724360 [PEX1] is linked to pex6 (relation type not given)
pex6 is linked to 107725950 [PEX26] (relation type not given)
107727680 [PEX7] is linked to 107705296 [PEX5] (relation type not given)

Genes
107714782: isocitrate dehydrogenase [NADP], mitochondrial [K00031; EC 1.1.1.42]
107715227: isocitrate dehydrogenase [NADP], mitochondrial-like [K00031; EC 1.1.1.42]
idh1 (107733642): isocitrate dehydrogenase [NADP] cytoplasmic isoform X1 [K00031; EC 1.1.1.42]
107738520: isocitrate dehydrogenase [NADP] cytoplasmic-like [K00031; EC 1.1.1.42]
107733164: xanthine dehydrogenase/oxidase-like isoform X1 [K00106; EC 1.17.1.4, 1.17.3.2]
107752765: xanthine dehydrogenase/oxidase-like isoform X1 [K00106; EC 1.17.1.4, 1.17.3.2]
acox3 (107708257): peroxisomal acyl-coenzyme A oxidase 3 [K00232; EC 1.3.3.6]
acox1 (107715490): peroxisomal acyl-coenzyme A oxidase 1 isoform X1 [K00232; EC 1.3.3.6]
107710420: D-aspartate oxidase-like [K00272; EC 1.4.3.1]
107727153: D-amino-acid oxidase-like [K00273; EC 1.4.3.3]
dao.3 (107727161): D-amino-acid oxidase-like [K00273; EC 1.4.3.3]
107741224: D-amino-acid oxidase-like [K00273; EC 1.4.3.3]
pipox (107743687): peroxisomal sarcosine oxidase [K00306; EC 1.5.3.1, 1.5.3.7]
107708014: peroxisomal N(1)-acetyl-spermine/spermidine oxidase-like [K00308; EC 1.5.3.13]
paox (107757157): peroxisomal N(1)-acetyl-spermine/spermidine oxidase-like [K00308; EC 1.5.3.13]
107726059: phytanoyl-CoA dioxygenase, peroxisomal-like [K00477; EC 1.14.11.18]
107743808: phytanoyl-CoA dioxygenase, peroxisomal-like [K00477; EC 1.14.11.18]
107722731: carnitine O-acetyltransferase-like [K00624; EC 2.3.1.7]
107723360: carnitine O-acetyltransferase-like isoform X1 [K00624; EC 2.3.1.7]
107730541: carnitine O-acetyltransferase-like [K00624; EC 2.3.1.7]
107740932: carnitine O-acetyltransferase-like [K00624; EC 2.3.1.7]
107740996: carnitine O-acetyltransferase-like [K00624; EC 2.3.1.7]
107758403: carnitine O-acetyltransferase-like [K00624; EC 2.3.1.7]
107719367: dihydroxyacetone phosphate acyltransferase-like [K00649; EC 2.3.1.42]
107719368: dihydroxyacetone phosphate acyltransferase-like [K00649; EC 2.3.1.42]
107727348: dihydroxyacetone phosphate acyltransferase-like [K00649; EC 2.3.1.42]
107742213: dihydroxyacetone phosphate acyltransferase-like [K00649; EC 2.3.1.42]
107726829: bile acid-CoA:amino acid N-acyltransferase-like [K00659; EC 2.3.1.65, 3.1.2.27, 3.1.2.2]
107716908: alkyldihydroxyacetonephosphate synthase, peroxisomal-like [K00803; EC 2.5.1.26]
107725825: alkyldihydroxyacetonephosphate synthase, peroxisomal-like [K00803; EC 2.5.1.26]
107718120: serine--pyruvate aminotransferase-like [K00830; EC 2.6.1.44, 2.6.1.45, 2.6.1.51]
107722583: serine--pyruvate aminotransferase-like [K00830; EC 2.6.1.44, 2.6.1.45, 2.6.1.51]
107752655: serine--pyruvate aminotransferase-like [K00830; EC 2.6.1.44, 2.6.1.45, 2.6.1.51]
107741241: mevalonate kinase-like isoform X1 [K00869; EC 2.7.1.36]
107752138: mevalonate kinase-like isoform X1 [K00869; EC 2.7.1.36]
mlycd (107738386): malonyl-CoA decarboxylase, mitochondrial [K01578; EC 4.1.1.9]
107749322: malonyl-CoA decarboxylase, mitochondrial-like [K01578; EC 4.1.1.9]
107712331: 3-hydroxymethyl-3-methylglutaryl-CoA lyase, cytoplasmic-like [K01640; EC 4.1.3.4]
107715992: hydroxymethylglutaryl-CoA lyase, mitochondrial-like isoform X1 [K01640; EC 4.1.3.4]
107721118: hydroxymethylglutaryl-CoA lyase, mitochondrial-like [K01640; EC 4.1.3.4]
hmgcll1 (107751487): 3-hydroxymethyl-3-methylglutaryl-CoA lyase, cytoplasmic isoform X1 [K01640; EC 4.1.3.4]
amacr (107706484): alpha-methylacyl-CoA racemase [K01796; EC 5.1.99.4]
107722809: alpha-methylacyl-CoA racemase-like [K01796; EC 5.1.99.4]
107750440: alpha-methylacyl-CoA racemase-like [K01796; EC 5.1.99.4]
107707180: long-chain-fatty-acid--CoA ligase 4-like [K01897; EC 6.2.1.3]
107710839: long-chain-fatty-acid--CoA ligase 6-like [K01897; EC 6.2.1.3]
107713587: long-chain-fatty-acid--CoA ligase 6-like [K01897; EC 6.2.1.3]
107716609: long-chain-fatty-acid--CoA ligase 6-like [K01897; EC 6.2.1.3]
107722228: long-chain-fatty-acid--CoA ligase 5-like [K01897; EC 6.2.1.3]
107731345: long-chain-fatty-acid--CoA ligase 1-like [K01897; EC 6.2.1.3]
107732603: long-chain-fatty-acid--CoA ligase 4-like [K01897; EC 6.2.1.3]
107733919: long-chain-fatty-acid--CoA ligase 3-like [K01897; EC 6.2.1.3]
107738798: long-chain-fatty-acid--CoA ligase 3-like [K01897; EC 6.2.1.3]
107745612: long-chain-fatty-acid--CoA ligase 3-like [K01897; EC 6.2.1.3]
acsl1a (107746029): long-chain-fatty-acid--CoA ligase 1-like isoform X1 [K01897; EC 6.2.1.3]
107747809: long-chain-fatty-acid--CoA ligase 4-like [K01897; EC 6.2.1.3]
107751919: long-chain-fatty-acid--CoA ligase 4-like [K01897; EC 6.2.1.3]
107754166: long-chain-fatty-acid--CoA ligase 1-like [K01897; EC 6.2.1.3]
107755409: long-chain-fatty-acid--CoA ligase 5-like [K01897; EC 6.2.1.3]
107755526: long-chain-fatty-acid--CoA ligase 5-like [K01897; EC 6.2.1.3]
acsl6 (107757868): long-chain-fatty-acid--CoA ligase 6-like isoform X1 [K01897; EC 6.2.1.3]
acsl1b (107758469): long-chain-fatty-acid--CoA ligase 1-like [K01897; EC 6.2.1.3]
nudt12 (107712548): peroxisomal NADH pyrophosphatase NUDT12 [K03426; EC 3.6.1.22]
107751711: nucleoside diphosphate-linked moiety X motif 13-like [K03426; EC 3.6.1.22]
107753329: nucleoside diphosphate-linked moiety X motif 13-like isoform X1 [K03426; EC 3.6.1.22]
107720804: catalase-like [K03781; EC 1.11.1.6]
cat (107740891): catalase [K03781; EC 1.11.1.6]
sod2 (107726487): superoxide dismutase [Mn], mitochondrial isoform X1 [K04564; EC 1.15.1.1]
107732630: superoxide dismutase [Mn], mitochondrial-like [K04564; EC 1.15.1.1]
107718793: superoxide dismutase [Cu-Zn]-like [K04565; EC 1.15.1.1]
sod1 (107720639): superoxide dismutase [Cu-Zn] isoform X1 [K04565; EC 1.15.1.1]
107727428: ATP-binding cassette sub-family D member 1-like [K05675; EC 7.6.2.4]
107743108: ATP-binding cassette sub-family D member 1-like [K05675; EC 7.6.2.4]
107716148: ATP-binding cassette sub-family D member 2-like [K05676; EC 7.6.2.4]
107726821: ATP-binding cassette sub-family D member 2-like [K05676; EC 7.6.2.4]
107712812: ATP-binding cassette sub-family D member 3-like isoform X1 [K05677; EC 7.6.2.4]
107730494: ATP-binding cassette sub-family D member 3-like [K05677; EC 7.6.2.4]
107739019: ATP-binding cassette sub-family D member 3-like [K05677; EC 7.6.2.4]
abcd4 (107717496): ATP-binding cassette sub-family D member 4 isoform X1 [K05678; EC 7.6.2.8]
107732056: ATP-binding cassette sub-family D member 4-like [K05678; EC 7.6.2.8]
107717792: peroxisomal carnitine O-octanoyltransferase-like [K05940; EC 2.3.1.137]
crot (107738865): peroxisomal carnitine O-octanoyltransferase-like isoform X1 [K05940; EC 2.3.1.137]
pex2 (107705238): peroxisome biogenesis factor 2 isoform X1 [K06664; EC 2.3.2.27, 2.3.2.36]
107735819: peroxisome biogenesis factor 2-like [K06664; EC 2.3.2.27, 2.3.2.36]
107741015: 3-ketoacyl-CoA thiolase B, peroxisomal-like isoform X1 [K07513; EC 2.3.1.16]
107758307: 3-ketoacyl-CoA thiolase B, peroxisomal-like [K07513; EC 2.3.1.16]
ehhadh (107749878): peroxisomal bifunctional enzyme [K07514; EC 4.2.1.17, 1.1.1.35, 5.3.3.8]
107737261: peroxisomal trans-2-enoyl-CoA reductase-like [K07753; EC 1.3.1.38]
107751162: peroxisomal trans-2-enoyl-CoA reductase-like [K07753; EC 1.3.1.38]
ephx2 (107717245): bifunctional epoxide hydrolase 2 isoform X1 [K08726; EC 3.3.2.10, 3.1.3.76]
107733988: bifunctional epoxide hydrolase 2-like [K08726; EC 3.3.2.10, 3.1.3.76]
107712501: very long-chain acyl-CoA synthetase-like [K08746; EC 6.2.1.-, 6.2.1.3]
107712517: very long-chain acyl-CoA synthetase-like isoform X1 [K08746; EC 6.2.1.-, 6.2.1.3]
107727401: very long-chain acyl-CoA synthetase-like [K08746; EC 6.2.1.-, 6.2.1.3]
slc27a2 (107739072): very long-chain acyl-CoA synthetase-like [K08746; EC 6.2.1.-, 6.2.1.3]
scp2a (107719264): non-specific lipid-transfer protein isoform X1 [K08764; EC 2.3.1.176]
107722381: non-specific lipid-transfer protein-like [K08764; EC 2.3.1.176]
107715366: peroxiredoxin-5, mitochondrial-like [K11187; EC 1.11.1.24]
107756162: peroxiredoxin-5, mitochondrial-like [K11187; EC 1.11.1.24]
hao1 (107707804): hydroxyacid oxidase 1 [K11517; EC 1.1.3.15]
107712250: hydroxyacid oxidase 2-like [K11517; EC 1.1.3.15]
107724497: hydroxyacid oxidase 2-like [K11517; EC 1.1.3.15]
107722006: acyl-coenzyme A thioesterase 8-like [K11992; EC 3.1.2.27]
107730625: acyl-coenzyme A thioesterase 8-like [K11992; EC 3.1.2.27]
107743162: 2-hydroxyacyl-CoA lyase 1-like [K12261; EC 4.1.2.63]
107745383: 2-hydroxyacyl-CoA lyase 1-like [K12261; EC 4.1.2.63]
107736640: delta(3,5)-Delta(2,4)-dienoyl-CoA isomerase, mitochondrial-like [K12663; EC 5.3.3.21]
ech1 (107747316): delta(3,5)-Delta(2,4)-dienoyl-CoA isomerase, mitochondrial [K12663; EC 5.3.3.21]
decr2 (107717880): peroxisomal 2,4-dienoyl-CoA reductase isoform X1 [K13237; EC 1.3.1.124]
107713764: enoyl-CoA delta isomerase 2, mitochondrial-like isoform X1 [K13239; EC 5.3.3.8]
107734391: enoyl-CoA delta isomerase 2, mitochondrial-like isoform X1 [K13239; EC 5.3.3.8]
107719931: nitric oxide synthase, inducible-like [K13241; EC 1.14.13.39]
nos2b (107756441): nitric oxide synthase, inducible-like [K13241; EC 1.14.13.39]
107714427: phosphomevalonate kinase-like [K13273; EC 2.7.4.2]
107717898: phosphomevalonate kinase-like [K13273; EC 2.7.4.2]
107717899: phosphomevalonate kinase-like [K13273; EC 2.7.4.2]
prdx1 (107722075): peroxiredoxin-1 [K13279; EC 1.11.1.24]
107757043: peroxiredoxin-1-like [K13279; EC 1.11.1.24]
107716830: glutathione S-transferase kappa 1-like isoform X1 [K13299; EC 2.5.1.18]
107716832: glutathione S-transferase kappa 1-like [K13299; EC 2.5.1.18]
107727779: glutathione S-transferase kappa 1-like [K13299; EC 2.5.1.18]
pex16 (107753012): peroxisomal membrane protein PEX16 isoform X1 [K13335]
107758067: peroxisomal membrane protein PEX16-like isoform X1 [K13335]
107716471: peroxisomal biogenesis factor 3-like isoform X1 [K13336]
pex19 (107706394): peroxin-19 [K13337]
107738253: peroxin-19 [K13337]
107724360: peroxisome biogenesis factor 1-like isoform X1 [K13338; EC 3.6.4.-]
pex6 (107753488): peroxin-6 [K13339; EC 3.6.4.-]
107725950: peroxin-26 [K13340]
107727680: peroxin-7 [K13341]
107705296: PEX5-related protein-like [K13342]
107710733: peroxisome assembly protein 12-like [K13345]
107712128: peroxisome assembly protein 12-like [K13345]
107710779: peroxisome biogenesis factor 10-like [K13346; EC 2.3.2.27]
107748993: peroxisome biogenesis factor 10-like [K13346; EC 2.3.2.27]
107727154: peroxisomal membrane protein 2 [K13347]
pxmp2 (107741229): peroxisomal membrane protein 2 [K13347]
107722522: mpv17-like protein 2 [K13348]
pxmp4 (107708573): peroxisomal membrane protein 4 [K13350]
107714788: peroxisomal membrane protein 11A-like [K13351]
107715221: peroxisomal membrane protein 11A-like [K13351]
107745032: peroxisomal membrane protein 11B-like [K13352]
pex11b (107748349): peroxisomal membrane protein 11B [K13352]
pex11g (107752168): peroxisomal membrane protein 11C [K13353]
107709637: peroxisomal membrane protein PMP34-like [K13354]
slc25a17l (107743042): peroxisomal membrane protein PMP34-like [K13354]
107748783: peroxisomal membrane protein PMP34-like [K13354]
107709030: nucleoside diphosphate-linked moiety X motif 19-like [K13355; EC 3.6.1.77]
nudt19 (107722370): nucleoside diphosphate-linked moiety X motif 19-like isoform X1 [K13355; EC 3.6.1.77]
far1 (107707485): fatty acyl-CoA reductase 1 isoform X1 [K13356; EC 1.2.1.84]
107707954: fatty acyl-CoA reductase 1-like [K13356; EC 1.2.1.84]
107729154: LOW QUALITY PROTEIN: fatty acyl-CoA reductase 1-like [K13356; EC 1.2.1.84]
107745937: fatty acyl-CoA reductase 1-like [K13356; EC 1.2.1.84]
107723962: peroxisomal coenzyme A diphosphatase NUDT7-like [K17879; EC 3.6.1.77]
